SYN2: predicted functional interactions
Reactome functional interaction network. Organism: Homo sapiens.

- SYN2 has a predicted functional interaction (classifier score) with SYN1 (0.98), SYN3 (0.98).